# Nitrogen metabolism - Psychromonas ingrahamii
KEGG pathway pin00910
Organism: Psychromonas ingrahamii (Prokaryotes > Bacteria > other Gammaproteobacteria > Psychromonas)
Projected from a reference pathway through KEGG orthologs, so not all of it need apply to this organism.
Class: Metabolism > Energy metabolism

Dissimilatory nitrate reduction, nitrate => ammonia (module M00530, complete in this genome):
1. Nitrate => Nitrite. Nitrite + Acceptor + H2O <=> Nitrate + Reduced acceptor (R00798, EC 1.7.99.-). Catalysed by assimilatory nitrate reductase catalytic subunit: Ping_1026; nitrate reductase (cytochrome): Ping_2174; nitrate reductase (cytochrome), electron transfer subunit: napB (Ping_2173). Alternatively: 2 Ferrocytochrome + Nitrate <=> 2 Ferricytochrome + Nitrite + H2O (R03071, EC 1.9.6.1). Catalysed by nitrate reductase (cytochrome): Ping_2174.
2. Nitrite => Ammonia. Ammonia + 3 NAD+ + 2 H2O <=> Nitrite + 3 NADH + 3 H+ (R00787, EC 1.7.1.15). Catalysed by nitrite reductase (NADH) large subunit: Ping_1024; nitrite reductase (NADH) small subunit: Ping_1023.

Further reactions:
  Nitrous oxide => Nitrogen. Nitrogen + 2 Ferricytochrome c + H2O <=> Nitrous oxide + 2 Ferrocytochrome c + 2 H+ (R02804, EC 1.7.2.4). Catalysed by nitrous-oxide reductase: Ping_1428.
  Ammonia => L-Glutamine. ATP + L-Glutamate + Ammonia <=> ADP + Orthophosphate + L-Glutamine (R00253, EC 6.3.1.2). Catalysed by glutamine synthetase: Ping_3484, Ping_3485.
  L-Glutamate <=> Ammonia. L-Glutamate + NAD+ + H2O <=> 2-Oxoglutarate + Ammonia + NADH + H+ (R00243, EC 1.4.1.2). Catalysed by glutamate dehydrogenase: Ping_0851.
  L-Glutamate <=> Ammonia. L-Glutamate + NADP+ + H2O <=> 2-Oxoglutarate + Ammonia + NADPH + H+ (R00248, EC 1.4.1.13). Catalysed by glutamate synthase (NADPH) large chain: Ping_1007; glutamate synthase (NADPH) small chain: Ping_1008.
  L-Glutamine => L-Glutamate. 2 L-Glutamate + NADP+ <=> L-Glutamine + 2-Oxoglutarate + NADPH + H+ (R00114, EC 1.4.1.13). Catalysed by glutamate synthase (NADPH) large chain: Ping_1007; glutamate synthase (NADPH) small chain: Ping_1008.
  CO2 => HCO3-. HCO3- + H+ <=> CO2 + H2O (R10092, EC 4.2.1.1). Catalysed by carbonic anhydrase: Ping_0390, Ping_1529; carbonic anhydrase: Ping_1480.
  HCO3- + Cyanate => Carbamate. Cyanate + H+ + HCO3- <=> CO2 + Carbamate (R03546, EC 4.2.1.104). Catalysed by cyanate lyase: Ping_0702.
  2-Nitropropane => Nitrite. Ethylnitronate + Oxygen + Reduced FMN <=> Acetaldehyde + Nitrite + FMN + H2O (R00025, EC 1.13.12.16). Catalysed by nitronate monooxygenase: Ping_1940.

Other genes on the map:
  Ping_1022: nitrite transporter [K02575]

Modules complete in this genome:
  Dissimilatory nitrate reduction, nitrate => ammonia (M00530)
